# Carbohydrate metabolism > nucleotide sugar biosynthesis > UDP-D-galacturonic acid biosynthesis > UDP-D-glucuronic acid 4-epimerase

Organism: Chara braunii
Source: MapMan bin assignment (PLAZA 5.0)

Genes assigned to this bin (2):
- CBR_g38213
- CBR_g54790

Identifier: 3.13.4.1
Parent bin: Carbohydrate metabolism > nucleotide sugar biosynthesis > UDP-D-galacturonic acid biosynthesis
